# Tryptophan metabolism - Devosia rhizosphaerae
KEGG pathway dri00380
Organism: Devosia rhizosphaerae (Prokaryotes > Bacteria > Alphaproteobacteria > Devosia)
Derived from the reference map by orthology, which does not show that the pathway is active here.
Only part of this genome's gene assignments is listed here.
Class: Metabolism > Amino acid metabolism

[Reactions]
3-Hydroxyanthranilate => Cinnavalininate. 2 3-Hydroxyanthranilate + 4 Oxygen <=> Cinnavalininate + 2 Superoxide + 2 Hydrogen peroxide + 2 H+ (R02670, EC 1.11.1.6). Catalysed by catalase: QOV41_06995.
2-Oxoadipate => Glutaryl-CoA. 2-Oxoadipate + CoA + NAD+ <=> Glutaryl-CoA + CO2 + NADH + H+ (R01933, EC 1.2.1.-). Catalysed by dihydrolipoyl dehydrogenase: lpdA (QOV41_05240), lpdA (QOV41_11130); 2-oxoglutarate dehydrogenase E2 component (dihydrolipoamide succinyltransferase): odhB (QOV41_05230).
